Pathway: Kaposi sarcoma-associated herpesvirus infection - Ursus arctos (brown bear)
KEGG pathway uah05167
Organism: Ursus arctos (brown bear) (Eukaryotes > Animals > Mammals > Carnivora)
Projected from a reference pathway through KEGG orthologs, so not all of it need apply to this organism.
Class: Human Diseases > Infectious disease: viral

Interactions and regulation (reference wiring, genes placed by orthology):
* Key: -> activation, -| inhibition, => induced expression, =| repressed expression, --- binding, -+- dissociation, ..> indirect effect, -/- lost interaction, ... state change.
* TLR3 -> TICAM1
* TICAM1 -> TRAF3
* TRAF3 -> the complex of TBK1 + IKBKE
* the complex of TBK1 + IKBKE -> IRF7; IRF3 (phosphorylation)
* IRF7 -> IRF7; the complex of IRF7 + IRF3 (indirect effect)
* IRF7 => 113260290 [IFNA] group (113260290 [IFNA], 113260291 [IFNA], 113260293 [IFNA], 113260294 [IFNA], 125283239 [IFNA], 125283240 [IFNA], 125283241 [IFNA], 125283243 [IFNA], 125283244 [IFNA], 125283245 [IFNA], 125283246 [IFNA], 125283247 [IFNA], 125283248 [IFNA])
* the complex of IRF7 + IRF3 -> EP300/CREBBP
* EP300/CREBBP => IFNB1
* IRF3 -> IRF3 (indirect effect)
* IRF3 -> EP300/CREBBP
* IFNB1 group (IFNB1, 113260290 [IFNA], 113260291 [IFNA], 113260293 [IFNA], 113260294 [IFNA], 125283239 [IFNA], 125283240 [IFNA], 125283241 [IFNA], 125283243 [IFNA], 125283244 [IFNA], 125283245 [IFNA], 125283246 [IFNA], 125283247 [IFNA], 125283248 [IFNA]) -> IFNAR1/IFNAR2
* IFNAR1/IFNAR2 -> JAK1; TYK2
* JAK1 -> the complex of STAT2 + STAT1
* the complex of STAT2 + STAT1 --- IRF9
* IRF9 => IRF7; EIF2AK2
* TYK2 -> the complex of STAT2 + STAT1
* FAS -> FADD
* FADD -> CASP8
* CASP8 -> BID
* BID -> BAX; BAK1
* BAK1 -> 113248234 [CYC]/113261698 [CYC]/113263367 [CYC] (indirect effect)
* 113248234 [CYC]/113261698 [CYC]/113263367 [CYC] -> BAX (indirect effect)
* 113248234 [CYC]/113261698 [CYC]/113263367 [CYC] -> CASP9
* CASP9 -> CASP3
* MAPK11 group (MAPK11, MAPK12, MAPK14, MAPK13) --- MAP2K6; MAPKAPK2
* MAPKAPK2 -| ZFP36 (phosphorylation)
* ZFP36 -> IL6; CSF2 (indirect effect)
* MAP2K6 --- MAPKAPK2
* MAPK11 group -> MAPKAPK2 (phosphorylation)
* TNFRSF1A -> TRADD
* TRADD -> TRAF2/113248591 [TRAF2]
* TRAF2/113248591 [TRAF2] -> CHUK/IKBKB/IKBKG
* CHUK/IKBKB/IKBKG phosphorylates NFKBIA
* NFKB1/RELA -+- NFKBIA
* the complex of ATG14 + PIK3C3 + BECN2/BECN1/113246876 [BECN] -> MAP1LC3C group (MAP1LC3C, MAP1LC3B, MAP1LC3A, 113246863 [MAP1LC])
* ATG3 -> MAP1LC3C group
* TP53 => CDKN1A
* CDKN1A -| CDK4/CDK6
* CDK4/CDK6 phosphorylates RB1
* RB1 -+- E2F1/E2F2/E2F3
* GNB1 group (GNB1, GNB2, GNB3, GNB4, GNB5, GNG2, GNG3, GNG4, GNG5, GNG7, GNG8, GNG10, GNG14, GNG12, GNG13, GNGT1, GNGT2, 123000897 [GNG10], 130543375 [GNG10], 113260097 [GNG11]) -> PIK3CG/PIK3R6/PIK3R5; HRAS group (HRAS, KRAS, NRAS, 113257418 [HRAS])
* HRAS group -> RAF1
* RAF1 -> MAP2K1/MAP2K2 (phosphorylation)
* MAP2K1/MAP2K2 -> MAPK1/MAPK3 (phosphorylation)
* MAPK1/MAPK3 -> HIF1A; FOS/JUN (phosphorylation)
* HIF1A => VEGFA; 113249941 [CXCL1_2_3] group (113249941 [CXCL1_2_3], 113249943 [CXCL1_2_3], 113263276 [CXCL1_2_3], 113263277 [CXCL1_2_3], 125280957 [CXCL1_2_3]); FGF2
* FOS/JUN => PDGFB; VEGFA; ANGPT2; 113249941 [CXCL1_2_3] group; FGF2
* PIK3CG/PIK3R6/PIK3R5 -> PREX1 (indirect effect)
* PREX1 -> RAC1
* RAC1 -> MAPK8/MAPK9/MAPK10 (indirect effect)
* MAPK8/MAPK9/MAPK10 -> NFKB1/RELA
* NFKB1/RELA => IL6; CXCL8; 113249941 [CXCL1_2_3] group; FGF2
* SYK -> HRAS group; PIK3CB group (PIK3CB, PIK3CA, PIK3CD, PIK3R3, PIK3R1, PIK3R2); PLCG2
* PIK3CB group -> Phosphatidylinositol-3,4,5-trisphosphate
* Phosphatidylinositol-3,4,5-trisphosphate -> AKT2/AKT3/AKT1
* AKT2/AKT3/AKT1 -> MTOR (indirect effect)
* AKT2/AKT3/AKT1 -> CHUK/IKBKB/IKBKG (phosphorylation)
* NFKBIA -+- NFKB1/RELA
* PLCG2 -> D-myo-Inositol 1,4,5-trisphosphate; Diacylglycerol
* D-myo-Inositol 1,4,5-trisphosphate -> ITPR1/ITPR2/ITPR3
* ITPR1/ITPR2/ITPR3 -> Calcium cation
* Calcium cation -> CALML4 group (CALML4, CALM3, PVALEF, CALM2, CALM1, CALML6, 113241090 [CALM], 113241128 [CALM], 113256068 [CALM])
* CALML4 group --- PPP3CB group (PPP3CB, PPP3CA, PPP3CC, PPP3R1, PPP3R2)
* PPP3CB group -> NFATC1 group (NFATC1, NFATC2, NFATC3, NFATC4) (dephosphorylation)
* NFATC1 group => RCAN1; 113249941 [CXCL1_2_3] group; FGF2
* PLCG1 -> D-myo-Inositol 1,4,5-trisphosphate; Diacylglycerol
* MAP2K4/MAP2K7 -> MAPK8/MAPK9/MAPK10
* MAPK8/MAPK9/MAPK10 -> FOS/JUN (phosphorylation)
* IL6ST -> JAK2
* JAK2 -> STAT3
* GSK3B -| CTNNB1 (phosphorylation)
* CTNNB1 -> TCF7 group (TCF7, TCF7L1, TCF7L2, LEF1)
* TCF7 group => JUN; CREB1; CCND1; MYC

Genes:
* PIK3C3 (113253361): phosphatidylinositol 3-kinase catalytic subunit type 3 isoform X2 [K00914; EC 2.7.1.137]
* PIK3CB (113253989): phosphatidylinositol 4,5-bisphosphate 3-kinase catalytic subunit beta isoform isoform X1 [K00922; EC 2.7.1.153]
* PIK3CA (113254799): phosphatidylinositol 4,5-bisphosphate 3-kinase catalytic subunit alpha isoform [K00922; EC 2.7.1.153]
* PIK3CD (113270537): phosphatidylinositol 4,5-bisphosphate 3-kinase catalytic subunit delta isoform isoform X1 [K00922; EC 2.7.1.153]
* PLCG1 (113258609): 1-phosphatidylinositol 4,5-bisphosphate phosphodiesterase gamma-1 isoform X1 [K01116; EC 3.1.4.11]
* CDK4 (113256363): cyclin-dependent kinase 4 [K02089; EC 2.7.11.22]
* CDK6 (113259981): cyclin-dependent kinase 6 [K02091; EC 2.7.11.22]
* CTNNB1 (113253816): catenin beta-1 [K02105]
* BAX (113243322): apoptosis regulator BAX isoform X1 [K02159]
* CALML4 (113240902): calmodulin-like protein 4 isoform X1 [K02183]
* 113241090: calmodulin-like [K02183]
* 113241128: calmodulin-like protein 3 [K02183]
* CALM3 (113243394): calmodulin-3 [K02183]
* PVALEF (113244529): parvalbumin-like EF-hand-containing protein isoform X1 [K02183]
* CALM2 (113245972): calmodulin-2 [K02183]
* 113256068: calmodulin-like [K02183]
* CALM1 (113267365): calmodulin-1 isoform X2 [K02183]
* CALML6 (113270682): calmodulin-like protein 6 [K02183]
* CASP3 (113262259): caspase-3 isoform X3 [K02187; EC 3.4.22.56]
* FADD (113243978): FAS-associated death domain protein [K02373]
* NFKB1 (113263101): nuclear factor NF-kappa-B p105 subunit isoform X3 [K02580]
* TCF7 (113261735): transcription factor 7 isoform X2 [K02620]
* PIK3R3 (113254730): phosphatidylinositol 3-kinase regulatory subunit gamma isoform X2 [K02649]
* PIK3R1 (113255266): phosphatidylinositol 3-kinase regulatory subunit alpha isoform X1 [K02649]
* PIK3R2 (113256705): phosphatidylinositol 3-kinase regulatory subunit beta [K02649]
* 113257418: GTPase HRas-like [K02833]
* HRAS (125282300): GTPase HRas isoform X1 [K02833]
* UBA52 (113256724): ubiquitin-60S ribosomal protein L40 [K02927]
* RPS27A (113245586): ubiquitin-40S ribosomal protein S27a [K02977]
* GSK3B (113251972): glycogen synthase kinase-3 beta isoform X1 [K03083; EC 2.7.11.26]
* TNFRSF1A (113257988): tumor necrosis factor receptor superfamily member 1A isoform X1 [K03158]
* TRADD (113252355): tumor necrosis factor receptor type 1-associated DEATH domain protein isoform X1 [K03171]
* 113248591: TNF receptor-associated factor 2 isoform X1 [K03173; EC 2.3.2.27]
* TRAF2 (113248645): TNF receptor-associated factor 2 isoform X3 [K03173; EC 2.3.2.27]
* TRAF3 (113267235): TNF receptor-associated factor 3 isoform X2 [K03174]
* C3 (113242886): complement C3 [K03990]
* 113256785: C-C chemokine receptor type 1-like isoform X1 [K04176]
* 113256787: C-C chemokine receptor type 3 isoform X1 [K04178]
* CCR4 (113253758): C-C chemokine receptor type 4 [K04179]
* 113256790: C-C chemokine receptor type 5 [K04180]
* CCR8 (113253654): C-C chemokine receptor type 8 [K04183]
* GNG14 (113247141): putative guanine nucleotide-binding protein G(I)/G(S)/G(O) subunit gamma-14 isoform X2 [K04347]
* GNG12 (113254546): guanine nucleotide-binding protein G(I)/G(S)/G(O) subunit gamma-12 [K04347]
* PPP3CB (113259177): serine/threonine-protein phosphatase 2B catalytic subunit beta isoform isoform X3 [K04348; EC 3.1.3.16]
* PPP3CA (113263105): protein phosphatase 3 catalytic subunit alpha isoform X1 [K04348; EC 3.1.3.16]
* PPP3CC (113270001): serine/threonine-protein phosphatase 2B catalytic subunit gamma isoform isoform X2 [K04348; EC 3.1.3.16]
* RAF1 (113257190): RAF proto-oncogene serine/threonine-protein kinase isoform X2 [K04366; EC 2.7.11.1]
* MAP2K1 (113240885): dual specificity mitogen-activated protein kinase kinase 1 isoform X1 [K04368; EC 2.7.12.2]
* MAP2K2 (113242822): dual specificity mitogen-activated protein kinase kinase 2 [K04369; EC 2.7.12.2]
* MAPK1 (113247020): mitogen-activated protein kinase 1 [K04371; EC 2.7.11.24]
* MAPK3 (113267646): LOW QUALITY PROTEIN: mitogen-activated protein kinase 3 [K04371; EC 2.7.11.24]
* MYC (113252726): myc proto-oncogene protein [K04377]
* FOS (113270317): protein c-Fos [K04379]
* FAS (113258968): tumor necrosis factor receptor superfamily member 6 isoform X1 [K04390]
* RAC1 (113267943): ras-related C3 botulinum toxin substrate 1 isoform X2 [K04392]
* CASP8 (113250592): caspase-8 [K04398; EC 3.4.22.61]
* CASP9 (113270476): caspase-9 [K04399; EC 3.4.22.62]
* MAP2K4 (113271224): dual specificity mitogen-activated protein kinase kinase 4 isoform X2 [K04430; EC 2.7.12.2]
* MAP2K7 (113242915): dual specificity mitogen-activated protein kinase kinase 7 isoform X1 [K04431; EC 2.7.12.2]
* MAP2K6 (113265227): dual specificity mitogen-activated protein kinase kinase 6 isoform X2 [K04433; EC 2.7.12.2]
* MAPK8 (113243106): mitogen-activated protein kinase 8 isoform X2 [K04440; EC 2.7.11.24]
* MAPK9 (113261548): mitogen-activated protein kinase 9 isoform X1 [K04440; EC 2.7.11.24]
* MAPK10 (113263180): mitogen-activated protein kinase 10 isoform X1 [K04440; EC 2.7.11.24]
* MAPK11 (113241613): mitogen-activated protein kinase 11 [K04441; EC 2.7.11.24]
* MAPK12 (113241615): mitogen-activated protein kinase 12 [K04441; EC 2.7.11.24]
* MAPK14 (113243852): mitogen-activated protein kinase 14 isoform X1 [K04441; EC 2.7.11.24]
* MAPK13 (113243854): mitogen-activated protein kinase 13 [K04441; EC 2.7.11.24]
* MAPKAPK2 (113242594): MAP kinase-activated protein kinase 2 [K04443; EC 2.7.11.1]
* NFATC1 (113253544): nuclear factor of activated T-cells, cytoplasmic 1 isoform X1 [K04446]
* JAK2 (113270160): tyrosine-protein kinase JAK2 isoform X1 [K04447; EC 2.7.10.2]
* JUN (113254611): transcription factor Jun [K04448]
* TP53 (113271152): cellular tumor antigen p53 isoform X1 [K04451]
* AKT2 (113243572): RAC-beta serine/threonine-protein kinase isoform X2 [K04456; EC 2.7.11.1]
* AKT3 (113262966): RAC-gamma serine/threonine-protein kinase isoform X1 [K04456; EC 2.7.11.1]
* AKT1 (113267192): RAC-alpha serine/threonine-protein kinase isoform X1 [K04456; EC 2.7.11.1]
* CHUK (113251823): inhibitor of nuclear factor kappa-B kinase subunit alpha isoform X1 [K04467; EC 2.7.11.10]
* TCF7L1 (113243231): transcription factor 7-like 1 [K04490]
* TCF7L2 (113251942): transcription factor 7-like 2 isoform X1 [K04491]
* LEF1 (113255544): lymphoid enhancer-binding factor 1 isoform X2 [K04492]
* EP300 (113241737): histone acetyltransferase p300 [K04498; EC 2.3.1.48]
* CREBBP (113270858): CREB-binding protein isoform X3 [K04498; EC 2.3.1.48]
* CCND1 (113243982): G1/S-specific cyclin-D1 [K04503]
* GNB1 (113270618): guanine nucleotide-binding protein G(I)/G(S)/G(T) subunit beta-1 [K04536]
* GNB2 (113267850): guanine nucleotide-binding protein G(I)/G(S)/G(T) subunit beta-2 [K04537]
* GNB4 (113254767): guanine nucleotide-binding protein subunit beta-4 [K04538]
* GNB5 (113269635): guanine nucleotide-binding protein subunit beta-5 isoform X1 [K04539]
* GNG3 (113246953): guanine nucleotide-binding protein G(I)/G(S)/G(O) subunit gamma-3 [K04540]
* GNG4 (113258997): guanine nucleotide-binding protein G(I)/G(S)/G(O) subunit gamma-4 [K04541]
* GNG5 (113254482): guanine nucleotide-binding protein G(I)/G(S)/G(O) subunit gamma-5 [K04542]
* GNG7 (113242789): guanine nucleotide-binding protein G(I)/G(S)/G(O) subunit gamma-7 [K04543]
* GNG8 (113243396): guanine nucleotide-binding protein G(I)/G(S)/G(O) subunit gamma-8 [K04544]
* GNG10 (113260317): guanine nucleotide-binding protein G(I)/G(S)/G(O) subunit gamma-10 [K04545]
* 123000897: guanine nucleotide-binding protein G(I)/G(S)/G(O) subunit gamma-10 [K04545]
* 130543375: guanine nucleotide-binding protein G(I)/G(S)/G(O) subunit gamma-10 [K04545]
* 113260097: guanine nucleotide-binding protein G(I)/G(S)/G(O) subunit gamma-11 [K04546]
* GNG13 (113245403): guanine nucleotide-binding protein G(I)/G(S)/G(O) subunit gamma-13 [K04547]
* GNGT1 (113260088): guanine nucleotide-binding protein G(T) subunit gamma-T1 [K04548]
* GNGT2 (113265599): guanine nucleotide-binding protein G(I)/G(S)/G(O) subunit gamma-T2 [K04549]
* STAT3 (113265422): signal transducer and activator of transcription 3 isoform X1 [K04692]
* IRF9 (113245987): LOW QUALITY PROTEIN: interferon regulatory factor 9 [K04693]
* BID (113258065): BH3-interacting domain death agonist [K04726]
* NFKBIA (113266131): NF-kappa-B inhibitor alpha [K04734]
* RELA (113244102): LOW QUALITY PROTEIN: transcription factor p65 [K04735]
* ITPR1 (113257114): inositol 1,4,5-trisphosphate receptor type 1 [K04958]
* ITPR2 (113257782): inositol 1,4,5-trisphosphate receptor type 2 isoform X1 [K04959]
* ITPR3 (113243814): inositol 1,4,5-trisphosphate receptor type 3 isoform X1 [K04960]
* IL6ST (113255323): interleukin-6 receptor subunit beta isoform X1 [K05060]
* IFNAR1 (113264796): interferon alpha/beta receptor 1 [K05130]
* IFNAR2 (113264906): interferon alpha/beta receptor 2 isoform X1 [K05131]
* IFNGR1 (113259485): interferon gamma receptor 1 [K05132]
* TLR3 (113262283): toll-like receptor 3 [K05401]
* IL6 (113261280): interleukin-6 [K05405]
* TBK1 (113256330): serine/threonine-protein kinase TBK1 isoform X1 [K05410; EC 2.7.11.10]
* IRF3 (113243290): interferon regulatory factor 3 isoform X2 [K05411]
* CD86 (113252170): T-lymphocyte activation antigen CD86 isoform X6 [K05413]
* 113260290: interferon alpha [K05414]
* 113260291: interferon alpha [K05414]
* 113260293: interferon alpha [K05414]
* 113260294: interferon alpha [K05414]
* 125283239: interferon alpha [K05414]
* 125283240: interferon alpha [K05414]
* 125283241: interferon alpha [K05414]
* 125283243: interferon alpha [K05414]
* 125283244: interferon alpha [K05414]
* 125283245: interferon alpha [K05414]
* 125283246: interferon alpha [K05414]
* 125283247: interferon alpha [K05414]
* 125283248: interferon alpha [K05414]
* IFNB1 (113260295): interferon beta [K05415]
* CSF2 (113261702): granulocyte-macrophage colony-stimulating factor [K05427]
* VEGFA (113261040): LOW QUALITY PROTEIN: vascular endothelial growth factor A [K05448]
* ANGPT2 (113262190): angiopoietin-2 isoform X1 [K05466]
* 113249941: growth-regulated alpha protein-like [K05505]
* 113249943: C-X-C motif chemokine 1/2/3 [K05505]
* 113263276: C-X-C motif chemokine 1/2/3 [K05505]
* 113263277: growth-regulated protein homolog gamma-like isoform X1 [K05505]
* 125280957: C-X-C motif chemokine 1/2/3 [K05505]
* SRC (113258578): proto-oncogene tyrosine-protein kinase Src [K05704; EC 2.7.10.2]
* TICAM1 (113242838): TIR domain-containing adapter molecule 1 [K05842]
* LYN (113268089): tyrosine-protein kinase Lyn isoform X1 [K05854; EC 2.7.10.2]
* SYK (113270132): tyrosine-protein kinase SYK isoform X1 [K05855; EC 2.7.10.2]
* PLCG2 (113252535): 1-phosphatidylinositol 4,5-bisphosphate phosphodiesterase gamma-2 isoform X1 [K05859; EC 3.1.4.11]
* CREB1 (113250525): cyclic AMP-responsive element-binding protein 1 isoform X1 [K05870]
* PPP3R1 (113244743): calcineurin subunit B type 1 isoform X2 [K06268]
* PPP3R2 (113260378): calcineurin subunit B type 2 [K06268]
* ICAM1 (113242979): intercellular adhesion molecule 1 [K06490]
* RB1 (113251325): retinoblastoma-associated protein [K06618]
* E2F3 (113264513): transcription factor E2F3 isoform X2 [K06620]
* CDKN1A (113243864): cyclin-dependent kinase inhibitor 1 [K06625]
* 113243704: DLA class I histocompatibility antigen, A9/A9 alpha chain-like isoform X1 [K06751]
* 113243706: patr class I histocompatibility antigen, A-2 alpha chain [K06751]
* 113243878: class I histocompatibility antigen, Gogo-OKO alpha chain [K06751]
* 113249452: HLA class I histocompatibility antigen, A-11 alpha chain-like isoform X1 [K06751]
* 113250163: DLA class I histocompatibility antigen, A9/A9 alpha chain isoform X1 [K06751]
* 113261534: H-2 class I histocompatibility antigen, Q10 alpha chain-like isoform X1 [K06751]
* 113264228: LOW QUALITY PROTEIN: HLA class I histocompatibility antigen, A-3 alpha chain [K06751]
* 123000236: patr class I histocompatibility antigen, A-126 alpha chain [K06751]
* 125283564: DLA class I histocompatibility antigen, A9/A9 alpha chain isoform X2 [K06751]
* MTOR (113270510): serine/threonine-protein kinase mTOR [K07203; EC 2.7.11.1]
* IKBKB (113245546): inhibitor of nuclear factor kappa-B kinase subunit beta isoform X2 [K07209; EC 2.7.11.10]
* IKBKG (113247832): NF-kappa-B essential modulator isoform X1 [K07210]
* IKBKE (113242466): inhibitor of nuclear factor kappa-B kinase subunit epsilon isoform X1 [K07211; EC 2.7.11.10]
* GNB3 (113257958): guanine nucleotide-binding protein G(I)/G(S)/G(T) subunit beta-3 [K07825]
* GNG2 (113242381): guanine nucleotide-binding protein G(I)/G(S)/G(O) subunit gamma-2 isoform X2 [K07826]
* KRAS (113257792): GTPase KRas isoform X1 [K07827]
* NRAS (113244394): GTPase NRas isoform X2 [K07828]
* HIF1A (113242413): hypoxia-inducible factor 1-alpha [K08268]
* BECN2 (113246853): beclin-2 [K08334]
* 113246876: beclin-2-like [K08334]
* BECN1 (113265398): beclin-1 isoform X1 [K08334]
* ATG3 (113251330): ubiquitin-like-conjugating enzyme ATG3 isoform X2 [K08343]
* 113248234: LOW QUALITY PROTEIN: cytochrome c, testis-specific-like [K08738]
* 113261698: cytochrome c [K08738]
* 113263367: cytochrome c [K08738]
* UBC (113266875): polyubiquitin-C [K08770]
* UBB (125283777): polyubiquitin-B [K08770]
* HCK (113258471): tyrosine-protein kinase HCK isoform X1 [K08893; EC 2.7.10.2]
* E2F2 (113268523): transcription factor E2F2 [K09389]
* IRF7 (113248784): interferon regulatory factor 7 [K09447]
* CXCL8 (113263279): interleukin-8 [K10030]
* CLEC2B (113257910): C-type lectin domain family 2 member B [K10071]
* MAP1LC3C (113246842): microtubule-associated proteins 1A/1B light chain 3C [K10435]
* 113246863: microtubule-associated proteins 1A/1B light chain 3C-like [K10435]
* MAP1LC3B (113252166): microtubule-associated proteins 1A/1B light chain 3B [K10435]
* MAP1LC3A (113258517): microtubule-associated proteins 1A/1B light chain 3A [K10435]
* JAK1 (113254577): tyrosine-protein kinase JAK1 [K11217; EC 2.7.10.2]
* TYK2 (113242985): non-receptor tyrosine-protein kinase TYK2 isoform X2 [K11219; EC 2.7.10.2]
* STAT1 (113250654): signal transducer and activator of transcription 1-alpha/beta isoform X2 [K11220]
* STAT2 (113256419): signal transducer and activator of transcription 2 isoform X1 [K11221]
* PTGS2 (113262761): prostaglandin G/H synthase 2 [K11987; EC 1.14.99.1]
* PREX1 (113258691): phosphatidylinositol-3,4,5-trisphosphate-dependent Rac exchanger 1 protein [K12365]
* BAK1 (113243812): bcl-2 homologous antagonist/killer [K14021]
* ZFP36 (113243592): mRNA decay activator protein ZFP36 [K15308]
* EIF2AK2 (113241346): interferon-induced, double-stranded RNA-activated protein kinase isoform X1 [K16195; EC 2.7.11.1]
* NFATC2 (113258729): nuclear factor of activated T-cells, cytoplasmic 2 isoform X1 [K17332]
* NFATC3 (113252399): nuclear factor of activated T-cells, cytoplasmic 3 isoform X1 [K17333]
* NFATC4 (113246078): nuclear factor of activated T-cells, cytoplasmic 4 isoform X1 [K17334]
* PDGFB (113241764): platelet-derived growth factor subunit B isoform X1 [K17386]
* E2F1 (113258272): transcription factor E2F1 isoform X2 [K17454]
* ATG14 (113242341): beclin 1-associated autophagy-related key regulator [K17889]
* RCAN1 (113262509): calcipressin-1 isoform X1 [K17901]
* FGF2 (113255677): LOW QUALITY PROTEIN: fibroblast growth factor 2 [K18497]
* PIK3CG (113258627): phosphatidylinositol 4,5-bisphosphate 3-kinase catalytic subunit gamma isoform isoform X1 [K21289; EC 2.7.1.153]
* PIK3R6 (113271195): phosphoinositide 3-kinase regulatory subunit 6 [K21290]
* PIK3R5 (113271196): phosphoinositide 3-kinase regulatory subunit 5 isoform X1 [K21290]
* CD200R1 (113251345): LOW QUALITY PROTEIN: cell surface glycoprotein CD200 receptor 1 [K21668]
